EMBL GEMs Pseudooceanicola atlanticus 22II s11g: Pyruvate metabolism
Organism: Pseudooceanicola atlanticus 22II s11g
10 reactions and 15 genes.
The model file names no subsystems; reactions are grouped by the subsystem or pathway that their identifiers have in BiGG, VMH, KEGG or MetaCyc, so a group may be only a fragment of its pathway.

- Acetate + ATP <=> Acetyl phosphate + ADP in the cytosol. Acetate kinase (EC 2.7.2.15), encoded by HF937_RS04785 [WP_043745839_1].
- Acetyl-CoA + Phosphate <=> Acetyl phosphate + Coenzyme A in the cytosol. Phosphotransacetylase (EC 2.3.1.8), encoded by HF937_RS04780 [WP_043745836_1].
- Acetate + ATP + Coenzyme A => Acetyl-CoA + AMP + Diphosphate in the cytosol. Acetyl-CoA synthetase (EC 6.2.1.1), encoded by acs [WP_043748011_1] or HF937_RS15770 [WP_043748379_1] or WP_043753639.1 or WP_081979558.1.
- Acetate + Succinyl-CoA <=> Acetyl-CoA + Succinate in the cytosol. Succinyl-CoA:acetate CoA transferase (EC 2.8.3.18), encoded by HF937_RS04705 [WP_043745811_1].
- L-Lactate <=> D-Lactate in the cytosol. Lactate racemase (EC 5.1.2.1), no gene assigned.
- Reduced glutathione + D-Lactaldehyde + Nicotinamide adenine dinucleotide <=> H+ + (R)-S-Lactoylglutathione + Nicotinamide adenine dinucleotide - reduced in the cytosol. D-Lactaldehyde NAD+ oxidoreductase (glutathione-formylating), encoded by HF937_RS11555 [WP_043744426_1] or HF937_RS00475 [WP_043751381_1].
- H+ + Oxaloacetate => CO2 + Pyruvate in the cytosol. Oxaloacetate decarboxylase (EC 4.1.1.3), encoded by eda [WP_043747530_1] or HF937_RS17420 [WP_052418205_1].
- H+ + Pyruvate => Acetaldehyde + CO2 in the cytosol. Pyruvate decarboxylase (EC 4.1.1.1), encoded by HF937_RS16970 [WP_043747965_1].
- Acetaldehyde + H+ + Nicotinamide adenine dinucleotide - reduced => Ethanol + Nicotinamide adenine dinucleotide in the cytosol. Alcohol dehydrogenase  reverse rxn  acetaldehyde   ethanol (EC 1.1.1.71), encoded by ccrA [WP_043745001_1] or HF937_RS01465 [WP_043748975_1].
- Ethanol + Nicotinamide adenine dinucleotide <=> Acetaldehyde + H+ + Nicotinamide adenine dinucleotide - reduced in the cytosol. Alcohol dehydrogenase (ethanol) (EC 1.1.1.71), encoded by HF937_RS11555 [WP_043744426_1] or ccrA [WP_043745001_1] or HF937_RS01465 [WP_043748975_1] or HF937_RS00475 [WP_043751381_1] or HF937_RS04435 [WP_043753204_1].

Genes: HF937_RS04785, acs, HF937_RS15770, WP_043753639.1, WP_081979558.1, ccrA, HF937_RS01465, HF937_RS11555, HF937_RS00475, HF937_RS04435, eda, HF937_RS17420, HF937_RS04780, HF937_RS16970, HF937_RS04705